Path2Models BMID000000142642: Biosynthesis of ansamycins
Organism: Methylocystis sp. (strain SC2)
1 reaction and 3 genes.
The model assigns no subsystems; reactions are grouped by the KEGG pathway of their KEGG reaction, so a group may be only a fragment of its pathway. Arrows are two-way because the pipeline did not curate directions.

1. sedoheptulose-7-phosphate:D-glyceraldehyde-3-phosphate glycolaldehydetransferase, EC 2.2.1.-, 2.2.1.1
   sedoheptulose 7-phosphate(2-) + 1-deoxy-1-imino-D-erythrose 4-phosphate ⇌ 3-amino-3-deoxy-D-fructose 6-phosphate + D-ribose 5-phosphate  (intracellular)
   Genes: BN69_2087 or BN69_2088 or BN69_2554
   KEGG R06590